Pathway: Lysine biosynthesis - Clavibacter californiensis
KEGG pathway ccaf00300
Organism: Clavibacter californiensis (Prokaryotes > Bacteria > Actinomycetota > Clavibacter)
Projected from a reference pathway through KEGG orthologs, so not all of it need apply to this organism.
Only part of this genome's gene assignments is listed here.
Class: Metabolism > Amino acid metabolism

[Lysine biosynthesis, succinyl-DAP pathway, aspartate => lysine (module M00016, complete in this genome)]
Step 1: L-Aspartate => 4-Phospho-L-aspartate. ATP + L-Aspartate <=> ADP + 4-Phospho-L-aspartate (R00480, EC 2.7.2.4). Catalysed by aspartate kinase: FGD68_06590.
Step 2: 4-Phospho-L-aspartate => L-Aspartate 4-semialdehyde. L-Aspartate 4-semialdehyde + Orthophosphate + NADP+ <=> 4-Phospho-L-aspartate + NADPH + H+ (R02291, EC 1.2.1.11). Catalysed by aspartate-semialdehyde dehydrogenase: FGD68_06595.
Step 3: L-Aspartate 4-semialdehyde => (2S,4S)-4-Hydroxy-2,3,4,5-tetrahydrodipicolinate. L-Aspartate 4-semialdehyde + Pyruvate <=> (2S,4S)-4-Hydroxy-2,3,4,5-tetrahydrodipicolinate + H2O (R10147, EC 4.3.3.7). Catalysed by 4-hydroxy-tetrahydrodipicolinate synthase: dapA (FGD68_12615).
Step 4: (2S,4S)-4-Hydroxy-2,3,4,5-tetrahydrodipicolinate => 2,3,4,5-Tetrahydrodipicolinate. 2,3,4,5-Tetrahydrodipicolinate + NAD+ + H2O <=> (2S,4S)-4-Hydroxy-2,3,4,5-tetrahydrodipicolinate + NADH + H+ (R04198, EC 1.17.1.8). Catalysed by 4-hydroxy-tetrahydrodipicolinate reductase: dapB (FGD68_12640). Alternatively: 2,3,4,5-Tetrahydrodipicolinate + NADP+ + H2O <=> (2S,4S)-4-Hydroxy-2,3,4,5-tetrahydrodipicolinate + NADPH + H+ (R04199, EC 1.17.1.8). Catalysed by 4-hydroxy-tetrahydrodipicolinate reductase: dapB.
Step 5: 2,3,4,5-Tetrahydrodipicolinate => N-Succinyl-2-L-amino-6-oxoheptanedioate. Succinyl-CoA + 2,3,4,5-Tetrahydrodipicolinate + H2O <=> CoA + N-Succinyl-2-L-amino-6-oxoheptanedioate (R04365, EC 2.3.1.117). Catalysed by 2,3,4,5-tetrahydropyridine-2,6-dicarboxylate N-succinyltransferase: dapD (FGD68_07985).
Step 6: N-Succinyl-2-L-amino-6-oxoheptanedioate <=> N-Succinyl-LL-2,6-diaminoheptanedioate. N-Succinyl-LL-2,6-diaminoheptanedioate + 2-Oxoglutarate <=> N-Succinyl-2-L-amino-6-oxoheptanedioate + L-Glutamate (R04475, EC 2.6.1.17). Catalysed by acetylornithine/N-succinyldiaminopimelate aminotransferase: FGD68_12430; N-succinyldiaminopimelate aminotransferase: FGD68_08550.
Step 7: N-Succinyl-LL-2,6-diaminoheptanedioate => LL-2,6-Diaminoheptanedioate. N-Succinyl-LL-2,6-diaminoheptanedioate + H2O <=> Succinate + LL-2,6-Diaminoheptanedioate (R02734, EC 3.5.1.18). Catalysed by succinyl-diaminopimelate desuccinylase: dapE (FGD68_07990), FGD68_09480.
Step 8: LL-2,6-Diaminoheptanedioate <=> meso-2,6-Diaminoheptanedioate (R02735, EC 5.1.1.7). Catalysed by diaminopimelate epimerase: dapF (FGD68_12545).
Step 9: meso-2,6-Diaminoheptanedioate => L-Lysine. meso-2,6-Diaminoheptanedioate <=> L-Lysine + CO2 (R00451, EC 4.1.1.20). Catalysed by diaminopimelate decarboxylase: FGD68_07855.

[Further reactions]
* 2-Oxoadipate <=> L-2-Aminoadipate. L-2-Aminoadipate + 2-Oxoglutarate <=> 2-Oxoadipate + L-Glutamate (R01939, EC 2.6.1.39). Catalysed by 2-aminoadipate transaminase: FGD68_02140.
* meso-2,6-Diaminoheptanedioate => UDP-N-acetylmuramoyl-L-alanyl-gamma-D-glutamyl-meso-2,6-diaminopimelate. ATP + UDP-N-acetylmuramoyl-L-alanyl-D-glutamate + meso-2,6-Diaminoheptanedioate <=> ADP + Orthophosphate + UDP-N-acetylmuramoyl-L-alanyl-gamma-D-glutamyl-meso-2,6-diaminopimelate (R02788, EC 6.3.2.13). Catalysed by UDP-N-acetylmuramoyl-L-alanyl-D-glutamate--2,6-diaminopimelate ligase: FGD68_11790.
* UDP-N-acetylmuramoyl-L-alanyl-gamma-D-glutamyl-meso-2,6-diaminopimelate => UDP-N-acetylmuramoyl-L-alanyl-D-glutamyl-6-carboxy-L-lysyl-D-alanyl-D-alanine. ATP + UDP-N-acetylmuramoyl-L-alanyl-gamma-D-glutamyl-meso-2,6-diaminopimelate + D-Alanyl-D-alanine <=> ADP + Orthophosphate + UDP-N-acetylmuramoyl-L-alanyl-D-glutamyl-6-carboxy-L-lysyl-D-alanyl-D-alanine (R04617, EC 6.3.2.10). Catalysed by UDP-N-acetylmuramoyl-tripeptide--D-alanyl-D-alanine ligase: FGD68_11785.
* L-Homoserine <=> L-Aspartate 4-semialdehyde. L-Homoserine + NAD+ <=> L-Aspartate 4-semialdehyde + NADH + H+ (R01773, EC 1.1.1.3). Catalysed by homoserine dehydrogenase: FGD68_07860.
* L-Homoserine <=> L-Aspartate 4-semialdehyde. L-Homoserine + NADP+ <=> L-Aspartate 4-semialdehyde + NADPH + H+ (R01775, EC 1.1.1.3). Catalysed by homoserine dehydrogenase: FGD68_07860.

[Modules complete in this genome]
* Lysine biosynthesis, succinyl-DAP pathway, aspartate => lysine (M00016)
